Organism: Komagataeibacter melaceti. Proteins placed by automatic annotation (unreviewed entries).

Member: lipid IVA 3-deoxy-D-manno-octulosonic acid transferase (EC 2.4.99.12). Genes: DY926_05395 (A0A371Z202)
  lipid IVA (E. coli) + CMP-3-deoxy-beta-D-manno-octulosonate = alpha-Kdo-(2->6)-lipid IVA (E. coli) + CMP + H(+) [RHEA:28066]

Pathway: LPS core biosynthesis (bacterial outer membrane biogenesis) in Komagataeibacter melaceti.
